Butanoate metabolism - Pseudazoarcus pumilus
KEGG pathway atw00650
Organism: Pseudazoarcus pumilus (Prokaryotes > Bacteria > Betaproteobacteria > Pseudazoarcus)
Genes are placed on KEGG's reference pathway by orthology. The organism may not use every step.
Class: Metabolism > Carbohydrate metabolism

Reactions:
* Acetyl-CoA <=> Acetoacetyl-CoA. 2 Acetyl-CoA <=> CoA + Acetoacetyl-CoA (R00238, EC 2.3.1.9). Catalysed by acetyl-CoA C-acetyltransferase: C0099_02010, C0099_11395.
* (S)-3-Hydroxy-3-methylglutaryl-CoA => Acetoacetate + Acetyl-CoA. (S)-3-Hydroxy-3-methylglutaryl-CoA <=> Acetyl-CoA + Acetoacetate (R01360, EC 4.1.3.4). Catalysed by hydroxymethylglutaryl-CoA lyase: C0099_02140.
* Succinate semialdehyde => Succinate. Succinate semialdehyde + NAD+ + H2O <=> Succinate + NADH + H+ (R00713, EC 1.2.1.16). Catalysed by succinate-semialdehyde dehydrogenase / glutarate-semialdehyde dehydrogenase: C0099_14085, gabD (C0099_08870).
* Succinate semialdehyde => Succinate. Succinate semialdehyde + NADP+ + H2O <=> Succinate + NADPH + H+ (R00714, EC 1.2.1.16, 1.2.1.79). Catalysed by succinate-semialdehyde dehydrogenase / glutarate-semialdehyde dehydrogenase: C0099_14085, gabD.
* Acetoacetate => Acetoacetyl-CoA. ATP + Acetoacetate + CoA <=> AMP + Diphosphate + Acetoacetyl-CoA (R01357, EC 6.2.1.16). Catalysed by acetoacetyl-CoA synthetase: C0099_09180.
* Succinate <=> Fumarate. Quinone + Succinate <=> Hydroquinone + Fumarate (R02164, EC 1.3.5.1). Catalysed by succinate dehydrogenase flavoprotein subunit: sdhA (C0099_09395); succinate dehydrogenase iron-sulfur subunit: sdhB (C0099_09390); succinate dehydrogenase cytochrome b subunit: sdhC (C0099_09405); succinate dehydrogenase membrane anchor subunit: sdhD (C0099_09400).
* (R)-Malate <=> Pyruvate. (R)-Malate + NAD+ <=> Pyruvate + CO2 + NADH + H+ (R00215, EC 1.1.1.83). Catalysed by tartrate dehydrogenase/decarboxylase / D-malate dehydrogenase: C0099_14135, C0099_10280.
* Pyruvate => (S)-2-Acetolactate. (S)-2-Acetolactate + CO2 <=> 2 Pyruvate (R00226, EC 2.2.1.6). Catalysed by acetolactate synthase I/II/III large subunit: ilvB (C0099_05475), C0099_09845; acetolactate synthase I/III small subunit: C0099_05470.
* Crotonoyl-CoA <=> (S)-3-Hydroxybutanoyl-CoA. (S)-3-Hydroxybutanoyl-CoA <=> Crotonoyl-CoA + H2O (R03026, EC 4.2.1.150, 4.2.1.17). Catalysed by enoyl-CoA hydratase: C0099_05915; short-chain-enoyl-CoA hydratase: C0099_01700, C0099_14705; 3-hydroxyacyl-CoA dehydrogenase / enoyl-CoA hydratase / 3-hydroxybutyryl-CoA epimerase: C0099_02015.
* (S)-3-Hydroxybutanoyl-CoA <=> Acetoacetyl-CoA. (S)-3-Hydroxybutanoyl-CoA + NAD+ <=> Acetoacetyl-CoA + NADH + H+ (R01975, EC 1.1.1.35). Catalysed by 3-hydroxyacyl-CoA dehydrogenase / enoyl-CoA hydratase / 3-hydroxybutyryl-CoA epimerase: C0099_02015; 3-hydroxyacyl-CoA dehydrogenase: C0099_02025.
* (S)-3-Hydroxybutanoyl-CoA <=> (R)-3-Hydroxybutanoyl-CoA (R03276, EC 5.1.2.3). Catalysed by 3-hydroxyacyl-CoA dehydrogenase / enoyl-CoA hydratase / 3-hydroxybutyryl-CoA epimerase: C0099_02015.
* (R)-3-Hydroxybutanoyl-CoA <=> Acetoacetyl-CoA. (R)-3-Hydroxybutanoyl-CoA + NADP+ <=> Acetoacetyl-CoA + NADPH + H+ (R01977, EC 1.1.1.36). Catalysed by acetoacetyl-CoA reductase: C0099_09540, C0099_09545.
* (R)-3-Hydroxybutanoyl-CoA <=> Poly-beta-hydroxybutyrate. n (R)-3-Hydroxybutanoyl-CoA <=> Poly-beta-hydroxybutyrate + n CoA (R04254, EC 2.3.1.304). Catalysed by poly[(R)-3-hydroxyalkanoate] polymerase subunit PhaC: C0099_02125, C0099_09550.
* Maleic acid <=> Fumarate (R01087, EC 5.2.1.1). Catalysed by maleate isomerase: C0099_14920.
